Nitrogen metabolism - Simplicispira suum
KEGG pathway simp00910
Organism: Simplicispira suum (Prokaryotes > Bacteria > Betaproteobacteria > Simplicispira)
Projected from a reference pathway through KEGG orthologs, so not all of it need apply to this organism.
Class: Metabolism > Energy metabolism

[Assimilatory nitrate reduction, nitrate => ammonia (module M00531, complete in this genome)]
1) Nitrate <=> Nitrite. Nitrite + Acceptor + H2O <=> Nitrate + Reduced acceptor (R00798, EC 1.7.99.-). Catalysed by nitrate reductase / nitrite oxidoreductase, alpha subunit: C6571_09245; nitrate reductase / nitrite oxidoreductase, beta subunit: narH (C6571_09250); assimilatory nitrate reductase catalytic subunit: C6571_13040.
2) Nitrite => Ammonia. Ammonia + 3 NAD+ + 2 H2O <=> Nitrite + 3 NADH + 3 H+ (R00787, EC 1.7.1.4). Catalysed by nitrite reductase [NAD(P)H] small subunit: nirD (C6571_13055); nitrite reductase [NAD(P)H] large subunit: C6571_13060. Alternatively: Ammonia + 3 NADP+ + 2 H2O <=> Nitrite + 3 NADPH + 3 H+ (R00789, EC 1.7.1.4). Catalysed by nitrite reductase [NAD(P)H] small subunit: nirD; nitrite reductase [NAD(P)H] large subunit: C6571_13060.

[Denitrification, nitrate => nitrogen (module M00529, partly present)]
1) Nitrate <=> Nitrite. Reaction R00798 (C6571_09245, narH, C6571_13040), as in step 1 of module M00531.
2) Nitrite => Nitric oxide. Nitric oxide + H2O + Ferricytochrome c <=> Nitrite + Ferrocytochrome c + H+ (R00783, EC 1.7.2.1). Catalysed by nitrite reductase (NO-forming): C6571_17160; nitrite reductase (NO-forming) / hydroxylamine reductase: C6571_15390. Alternatively: Nitric oxide + H2O + Oxidized azurin <=> Nitrite + Reduced azurin + H+ (R00785, EC 1.7.2.1). Catalysed by nitrite reductase (NO-forming): C6571_17160; nitrite reductase (NO-forming) / hydroxylamine reductase: C6571_15390.
3) Nitric oxide => Nitrous oxide. Reaction R00294. No gene is listed for this step.
4) Nitrous oxide => Nitrogen. Nitrogen + 2 Ferricytochrome c + H2O <=> Nitrous oxide + 2 Ferrocytochrome c + 2 H+ (R02804, EC 1.7.2.4). Catalysed by nitrous-oxide reductase: C6571_07055.

[Further reactions]
  Nitrate => Nitrite. Nitrate + Hydroquinone <=> Nitrite + Quinone + H2O (R09497, EC 1.7.5.1). Catalysed by nitrate reductase / nitrite oxidoreductase, alpha subunit: C6571_09245; nitrate reductase / nitrite oxidoreductase, beta subunit: narH.
  Ammonia => L-Glutamine. ATP + L-Glutamate + Ammonia <=> ADP + Orthophosphate + L-Glutamine (R00253, EC 6.3.1.2). Catalysed by glutamine synthetase: glnA (C6571_00720).
  L-Glutamate <=> Ammonia. L-Glutamate + NAD+ + H2O <=> 2-Oxoglutarate + Ammonia + NADH + H+ (R00243, EC 1.4.1.3). Catalysed by glutamate dehydrogenase (NAD(P)+): C6571_06515.
  L-Glutamate <=> Ammonia. L-Glutamate + NADP+ + H2O <=> 2-Oxoglutarate + Ammonia + NADPH + H+ (R00248, EC 1.4.1.13, 1.4.1.3, 1.4.1.4). Catalysed by glutamate dehydrogenase (NAD(P)+): C6571_06515; glutamate dehydrogenase (NADP+): C6571_13450; glutamate synthase (NADPH) large chain: C6571_11275; glutamate synthase (NADPH) small chain: gltD (C6571_11280).
  L-Glutamine => L-Glutamate. 2 L-Glutamate + NADP+ <=> L-Glutamine + 2-Oxoglutarate + NADPH + H+ (R00114, EC 1.4.1.13). Catalysed by glutamate synthase (NADPH) large chain: C6571_11275; glutamate synthase (NADPH) small chain: gltD.
  CO2 => HCO3-. HCO3- + H+ <=> CO2 + H2O (R10092, EC 4.2.1.1). Catalysed by carbonic anhydrase: C6571_09270, C6571_10285, C6571_10740; carbonic anhydrase: C6571_13520.
  Hydroxylamine => Ammonia. Ammonia + NAD+ + H2O <=> Hydroxylamine + NADH + H+ (R00143, EC 1.7.99.1). Catalysed by nitrite reductase (NO-forming) / hydroxylamine reductase: C6571_15390.
  2-Nitropropane => Nitrite. Ethylnitronate + Oxygen + Reduced FMN <=> Acetaldehyde + Nitrite + FMN + H2O (R00025, EC 1.13.12.16). Catalysed by nitronate monooxygenase: C6571_08135, C6571_17690.
  Nitrile => Ammonia. Nitrile + 2 H2O <=> Carboxylate + Ammonia (R00540, EC 3.5.5.1). Catalysed by nitrilase: C6571_05715.

[Other genes on the map]
  C6571_09235: MFS transporter [K02575]
  C6571_09240: antiporter [K02575]

[Modules complete in this genome]
  Assimilatory nitrate reduction, nitrate => ammonia (M00531)
